# Starch and sucrose metabolism - Xanthomonas medicagonis
KEGG pathway xmd00500
Organism: Xanthomonas medicagonis (Prokaryotes > Bacteria > other Gammaproteobacteria > Xanthomonas)
Genes are placed on KEGG's reference pathway by orthology. The organism may not use every step.
Only part of this genome's gene assignments is listed here.
Class: Metabolism > Carbohydrate metabolism

[Trehalose biosynthesis, D-glucose-1P => trehalose (module M00565, partly present)]
(1) D-Glucose 1-phosphate => ADP-glucose. Reaction R00948.
(2) ADP-glucose => Amylose. ADP-glucose + Amylose <=> ADP + Amylose (R02421, EC 2.4.1.21). Catalysed by starch synthase: glgA (AB3X07_03850).
(3) Amylose <=> Starch (R02110, EC 2.4.1.18). Catalysed by 1,4-alpha-glucan branching enzyme: glgB (AB3X07_03380), AB3X07_03845.
(4) Starch => Maltodextrin. Starch + n H2O <=> (n+1) Maltodextrin (R11261, EC 3.2.1.68). Catalysed by isoamylase: glgX (AB3X07_03820).
(5) Maltodextrin <=> 1-alpha-D-[(1->4)-alpha-D-Glucosyl](n-1)-alpha-D-glucopyranoside (R01824, EC 5.4.99.15). Catalysed by (1->4)-alpha-D-glucan 1-alpha-D-glucosylmutase: treY (AB3X07_03830).
(6) 1-alpha-D-[(1->4)-alpha-D-Glucosyl](n-1)-alpha-D-glucopyranoside => alpha,alpha-Trehalose. 1-alpha-D-[(1->4)-alpha-D-Glucosyl](n-1)-alpha-D-glucopyranoside + H2O <=> alpha,alpha-Trehalose + Maltodextrin (R11256, EC 3.2.1.141). Catalysed by maltooligosyltrehalose trehalohydrolase: treZ (AB3X07_03840).

[Further reactions]
* D-Glucose 1-phosphate => UDP-glucose. UTP + D-Glucose 1-phosphate <=> Diphosphate + UDP-glucose (R00289, EC 2.7.7.9). Catalysed by UTP--glucose-1-phosphate uridylyltransferase: galU (AB3X07_10065).
* Starch => D-Glucose 1-phosphate. Starch + Orthophosphate <=> Amylose + D-Glucose 1-phosphate (R02111, EC 2.4.1.1). Catalysed by 4-alpha-glucanotransferase: AB3X07_03835.
* D-Glucose 1-phosphate <=> D-Glucose 6-phosphate (R08639, EC 5.4.2.2). Catalysed by phosphomannomutase / phosphoglucomutase: AB3X07_02675, AB3X07_19270.
* D-Glucose => D-Glucose 6-phosphate. ATP + D-Glucose <=> ADP + D-Glucose 6-phosphate (R00299, EC 2.7.1.2). Catalysed by glucokinase: AB3X07_06965, glk (AB3X07_13225).
* alpha,alpha-Trehalose => D-Glucose. alpha,alpha-Trehalose + H2O <=> 2 D-Glucose (R00010, EC 3.2.1.28). Catalysed by alpha,alpha-trehalase: treA (AB3X07_20080).
* D-Glucose 6-phosphate <=> D-Fructose 6-phosphate (R00771, EC 5.3.1.9). Catalysed by glucose-6-phosphate isomerase: pgi (AB3X07_12355).
* UDP-glucose + D-Glucose 6-phosphate => alpha,alpha'-Trehalose 6-phosphate. UDP-glucose + alpha-D-Glucose 6-phosphate <=> UDP + alpha,alpha'-Trehalose 6-phosphate (R02737, EC 2.4.1.15). Catalysed by trehalose 6-phosphate synthase: otsA (AB3X07_06255).
* alpha,alpha'-Trehalose 6-phosphate => alpha,alpha-Trehalose. alpha,alpha'-Trehalose 6-phosphate + H2O <=> alpha,alpha-Trehalose + Orthophosphate (R02778, EC 3.1.3.12). Catalysed by trehalose 6-phosphate phosphatase: otsB (AB3X07_06265).
* alpha-Maltose 1-phosphate => Amylose. alpha-Maltose 1-phosphate + Amylose(n) <=> Orthophosphate + Amylose(n+2) (R09994, EC 2.4.99.16). Catalysed by starch synthase (maltosyl-transferring): AB3X07_03370.
* Cellobiose => D-Glucose. Cellobiose + H2O <=> 2 D-Glucose (R00306, EC 3.2.1.21). Catalysed by beta-glucosidase: AB3X07_02910, AB3X07_06935, AB3X07_08370, AB3X07_12350, AB3X07_13960, AB3X07_22700.
* Cellulose => Cellodextrin. Cellulose + H2O <=> Cellulose + Cellodextrin (R11307, EC 3.2.1.4). Catalysed by endoglucanase: AB3X07_01070, AB3X07_01075, AB3X07_01080, AB3X07_02220, AB3X07_13700, AB3X07_20055, AB3X07_20800.
* Cellodextrin => Cellobiose + D-Glucose. Cellodextrin + (n-2) H2O <=> (n-2) D-Glucose + Cellobiose (R02887, EC 3.2.1.21). Catalysed by beta-glucosidase: AB3X07_02910, AB3X07_06935, AB3X07_08370, AB3X07_12350, AB3X07_13960, AB3X07_22700.
* Cellodextrin <=> Cellobiose (R11308, EC 3.2.1.4). Catalysed by endoglucanase: AB3X07_01070, AB3X07_01075, AB3X07_01080, AB3X07_02220, AB3X07_13700, AB3X07_20055, AB3X07_20800.
* Starch <=> Dextrin + Maltose (R02112, EC 3.2.1.1). Catalysed by alpha-amylase: AB3X07_18690; maltose alpha-D-glucosyltransferase / alpha-amylase: treS (AB3X07_03375).
* Maltose => D-Glucose. Maltose + H2O <=> 2 D-Glucose (R00028, EC 3.2.1.20). Catalysed by alpha-glucosidase: AB3X07_14365, AB3X07_14375.
* Maltose <=> alpha,alpha-Trehalose (R01557, EC 5.4.99.16). Catalysed by maltose alpha-D-glucosyltransferase / alpha-amylase: treS.
* Maltose => D-Glucose + Amylose. Amylose + n D-Glucose <=> n Maltose (R05196, EC 2.4.1.25). Catalysed by 4-alpha-glucanotransferase: AB3X07_03835.
* Maltodextrin => Maltose. Maltodextrin + H2O <=> Maltose (R11262, EC 3.2.1.1). Catalysed by alpha-amylase: AB3X07_18690; maltose alpha-D-glucosyltransferase / alpha-amylase: treS.
* Sucrose => D-Glucose + D-Fructose. Sucrose + H2O <=> D-Fructose + D-Glucose (R00801, EC 3.2.1.20). Catalysed by alpha-glucosidase: AB3X07_14365, AB3X07_14375.
* D-Fructose => D-Fructose 6-phosphate. ATP + D-Fructose <=> ADP + D-Fructose 6-phosphate (R00760, EC 2.7.1.4). Catalysed by fructokinase: AB3X07_21035.
* Sucrose => D-Fructose + Amylose. Sucrose + Amylose <=> D-Fructose + Amylose (R01823, EC 2.4.1.4). Catalysed by amylosucrase: AB3X07_04675.
* UDP-glucose => Cellulose. UDP-glucose + Cellulose <=> UDP + Cellulose (R02889, EC 2.4.1.12). Catalysed by cellulose synthase (UDP-forming): bcsA (AB3X07_19000).
* beta-D-Glucoside => D-Glucose. beta-D-Glucoside + H2O <=> D-Glucose + ROH (R03527, EC 3.2.1.21). Catalysed by beta-glucosidase: AB3X07_02910, AB3X07_06935, AB3X07_08370, AB3X07_12350, AB3X07_13960, AB3X07_22700.
